One subsystem of EMBL GEMs Flavobacterium rivuli WB 3 3 2 DSM 21788, a genome-scale metabolic model of Flavobacterium rivuli WB 3 3 2 DSM 21788: 13 reactions and 22 genes.
The model file names no subsystems; reactions are grouped by the subsystem or pathway that their identifiers have in BiGG, VMH, KEGG or MetaCyc, so a group may be only a fragment of its pathway.

1. Glucose dehydrogenase (ubiquinone-8 as acceptor) (periplasm)
   Ubiquinone-8 [cytosol] + D-Glucose [periplasm] + H2O [periplasm] => Ubiquinol-8 [cytosol] + D-Gluconate [periplasm] + H+ [periplasm]
   Genes: WP_020212441.1 or WP_020213021.1

2. L-Lactate dehydrogenase (ubiquinone), EC 1.1.2.3
   L-Lactate + Ubiquinone-8 => Pyruvate + Ubiquinol-8  (cytosol)
   Genes: WP_020211197.1 or WP_026300117.1 or (WP_020215113.1 and WP_020215114.1 and WP_020215115.1)

3. Pyruvate oxidase
   H2O + Pyruvate + Ubiquinone-8 => Acetate + CO2 + Ubiquinol-8  (cytosol)
   Genes: WP_020212800.1

4. L-Lactate dehydrogenase (menaquinone), EC 1.1.2.3
   L-Lactate + Menaquinone 8 => Menaquinol 8 + Pyruvate  (cytosol)
   Genes: WP_020211197.1 or WP_026300117.1 or (WP_020215113.1 and WP_020215114.1 and WP_020215115.1)

5. NADH dehydrogenase (menaquinone-8 & 0 protons)
   H+ + Menaquinone 8 + NADH => Menaquinol 8 + NAD+  (cytosol)
   Genes: WP_020211712.1

6. NADH dehydrogenase (ubiquinone-8 )
   H+ + NADH + Ubiquinone-8 => NAD+ + Ubiquinol-8  (cytosol)
   Genes: WP_020211712.1

7. NADPH Quinone Reductase (Ubiquinone-8)
   H+ + NADPH + Ubiquinone-8 => NADP+ + Ubiquinol-8  (cytosol)
   Genes: WP_020211182.1 or WP_020213100.1

8. NADPH Quinone Reductase (Menaquinone-8)
   H+ + Menaquinone 8 + NADPH => Menaquinol 8 + NADP+  (cytosol)
   Genes: WP_020211182.1

9. QRr
   H+ + NADPH + Ubiquinone => NADP+ + Ubiquinol  (cytosol)
   Genes: WP_020211444.1

10. Thioredoxin reductase (NADPH), EC 1.8.1.9
   H+ + NADPH + Oxidized thioredoxin => NADP+ + Reduced thioredoxin  (cytosol)
   Genes: WP_020212767.1 or WP_020212812.1 or WP_020212947.1 or WP_020213340.1 or WP_020213402.1 or WP_020213813.1 or WP_020214195.1 or WP_020214256.1 or (WP_020211178.1 and WP_020214256.1) or (WP_020212767.1 and WP_020214256.1) or (WP_020213701.1 and WP_020214256.1) or (WP_020213813.1 and WP_020214256.1)

11. Dimethyl sulfoxide reductase (Demethylmenaquinol 8)
   2-Demethylmenaquinol 8 [cytosol] + Dimethyl sulfoxide [extracellular space] => 2-Demethylmenaquinone 8 [cytosol] + Dimethyl sulfide [extracellular space] + H2O [extracellular space]

12. NADH dehydrogenase (demethylmenaquinone-8 & 0 protons)
   2-Demethylmenaquinone 8 + H+ + NADH => 2-Demethylmenaquinol 8 + NAD+  (cytosol)
   Genes: WP_020211712.1

13. NADPH Quinone Reductase (2-Demethylmenaquinone-8)
   2-Demethylmenaquinone 8 + H+ + NADPH => 2-Demethylmenaquinol 8 + NADP+  (cytosol)
   Genes: WP_020211182.1

Genes: WP_020212441.1, WP_020213021.1, WP_020211197.1, WP_026300117.1, WP_020215113.1, WP_020215114.1, WP_020215115.1, WP_020211712.1, WP_020211182.1, WP_020213100.1, WP_020212800.1, WP_020211444.1, WP_020212767.1, WP_020212812.1, WP_020212947.1, WP_020213340.1, WP_020213402.1, WP_020213813.1, WP_020214195.1, WP_020214256.1, WP_020211178.1, WP_020213701.1

Subsystem: Oxidative Phosphorylation